Organism: Mus musculus
Source: Rat Genome Database disease ontology annotations
Evidence codes: ISO sequence orthology

Genes annotated directly (1):
- Cdc40 (cell division cycle 40): ISO from OMIM; ISO from ClinVar PMID:25741868

Disease: pontocerebellar hypoplasia type 15
A pontocerebellar hypoplasia that has material basis in homozygous or compound heterozygous mutation in the CDC40 gene on chromosome 6q21.
Identifier: DOID:0112326
Synonyms: PCH15
Parent terms: is a autosomal recessive disease; is a pontocerebellar hypoplasia
